TRNA-queuosine biosynthesis in Mumia flava

Class: tRNA modification. Proteins placed by automatic annotation (unreviewed entries).

Member: tRNA-guanosine(34) preQ1 transglycosylase (EC 2.4.2.29). Genes: tgt (CLV56_0128, A0A2M9BDA4)
  7-aminomethyl-7-carbaguanine + guanosine(34) in tRNA = 7-aminomethyl-7-carbaguanosine(34) in tRNA + guanine [RHEA:24104]
